oleate β-oxidation

Organism: Dokdonia sp. MED134
Source: GCF_000152925Cyc (gene list; steps from MetaCyc) (computationally predicted pathway/genome database)

Reaction steps:
1. oleate + coenzyme A + ATP => oleoyl-CoA + AMP + diphosphate (EC 6.2.1.3; RXN-9644)
2. oleoyl-CoA + an oxidized electron-transfer flavoprotein + H+ => (2E,9Z)-octadec-2,9-enoyl-CoA + a reduced electron-transfer flavoprotein (EC 1.3.8.8; RXN-17775)
3. (2E,9Z)-octadec-2,9-enoyl-CoA + H2O <=> (S)-3-hydroxy-(9Z)-octadecenoyl-CoA (EC 4.2.1.17; RXN-17776)
4. NAD+ + (S)-3-hydroxy-(9Z)-octadecenoyl-CoA => NADH + H+ + 3-oxo-(9Z)-octadecenoyl-CoA (EC 1.1.1.35; RXN-17777)
5. 3-oxo-(9Z)-octadecenoyl-CoA + coenzyme A => (7Z)-hexadecenoyl-CoA + acetyl-CoA (EC 2.3.1.16; RXN-17778)
6. (7Z)-hexadecenoyl-CoA + an oxidized electron-transfer flavoprotein + H+ => (2E,7Z)-hexadec-2,7-dienoyl-CoA + a reduced electron-transfer flavoprotein (EC 1.3.8.8; RXN-17779)
7. (2E,7Z)-hexadec-2,7-dienoyl-CoA + H2O <=> (S)-3-hydroxy-(7Z)-hexadecenoyl-CoA (EC 4.2.1.17; RXN-17780)
8. (S)-3-hydroxy-(7Z)-hexadecenoyl-CoA + NAD+ => 3-oxo-(7Z)-hexadecenoyl-CoA + NADH + H+ (EC 1.1.1.35; RXN-17781)
9. 3-oxo-(7Z)-hexadecenoyl-CoA + coenzyme A => (5Z)-tetradecenoyl-CoA + acetyl-CoA (EC 2.3.1.16; RXN-17782)
10. (5Z)-tetradecenoyl-CoA + an oxidized electron-transfer flavoprotein + H+ => (2E,5Z)-tetradec-2,5-enoyl-CoA + a reduced electron-transfer flavoprotein (EC 1.3.8.8; RXN-17783)
11. (2E,5Z)-tetradec-2,5-enoyl-CoA + H2O <=> (S)-3-hydroxy-(5Z)-tetradecenoyl-CoA (EC 4.2.1.17; RXN0-5393)
12. (S)-3-hydroxy-(5Z)-tetradecenoyl-CoA + NAD+ => 3-oxo-(5Z)-tetradecenoyl-CoA + NADH + H+ (EC 1.1.1.35, 1.1.1.211; RXN-14393)
13. 3-oxo-(5Z)-tetradecenoyl-CoA + coenzyme A <=> (3Z)-dodec-3-enoyl-CoA + acetyl-CoA (EC 2.3.1.16; RXN-14394)
14. (3Z)-dodec-3-enoyl-CoA <=> (2E)-dodec-2-enoyl-CoA (EC 5.3.3.8; RXN-7931)
15. (2E)-dodec-2-enoyl-CoA + H2O <=> (S)-3-hydroxydodecanoyl-CoA (EC 4.2.1.74; RXN-20675)
16. (S)-3-hydroxydodecanoyl-CoA + NAD+ => 3-oxododecanoyl-CoA + NADH + H+ (EC 1.1.1.35, 1.1.1.211; RXN-20676)
17. 3-oxododecanoyl-CoA + coenzyme A => decanoyl-CoA + acetyl-CoA (EC 2.3.1.16; RXN-14274)
18. decanoyl-CoA + an oxidized electron-transfer flavoprotein + H+ => (2E)-dec-2-enoyl-CoA + a reduced electron-transfer flavoprotein (EC 1.3.8.7; RXN-13615)
19. (2E)-dec-2-enoyl-CoA + H2O <=> (S)-3-hydroxydecanoyl-CoA (EC 4.2.1.74; RXN-13616)
20. (S)-3-hydroxydecanoyl-CoA + NAD+ => 3-oxodecanoyl-CoA + NADH + H+ (EC 1.1.1.35; RXN-12490)
21. 3-oxodecanoyl-CoA + coenzyme A => octanoyl-CoA + acetyl-CoA (EC 2.3.1.16; RXN-13617)
22. octanoyl-CoA + an oxidized electron-transfer flavoprotein + H+ => (2E)-oct-2-enoyl-CoA + a reduced electron-transfer flavoprotein (EC 1.3.8.7; RXN-14229)
23. (2E)-oct-2-enoyl-CoA + H2O <=> (3S)-3-hydroxyoctanoyl-CoA (EC 4.2.1.74; RXN-20678)
24. (3S)-3-hydroxyoctanoyl-CoA + NAD+ => 3-oxooctanoyl-CoA + NADH + H+ (EC 1.1.1.35; RXN-20679)
25. 3-oxooctanoyl-CoA + coenzyme A => hexanoyl-CoA + acetyl-CoA (EC 2.3.1.16; RXN-14277)
26. hexanoyl-CoA + an oxidized electron-transfer flavoprotein + H+ => (2E)-hex-2-enoyl-CoA + a reduced electron-transfer flavoprotein (EC 1.3.8.7; RXN-14278)
27. (2E)-hex-2-enoyl-CoA + H2O <=> (S)-3-hydroxyhexanoyl-CoA (EC 4.2.1.74; RXN-12567)
28. (S)-3-hydroxyhexanoyl-CoA + NAD+ => 3-oxohexanoyl-CoA + NADH + H+ (EC 1.1.1.35; RXN-12570)
29. 3-oxohexanoyl-CoA + coenzyme A <=> butanoyl-CoA + acetyl-CoA (EC 2.3.1.16, 2.3.1.9; RXN-12565)
30. butanoyl-CoA + an oxidized electron-transfer flavoprotein + H+ <=> crotonyl-CoA + a reduced electron-transfer flavoprotein (EC 1.3.8.1; BUTYRYL-COA-DEHYDROGENASE-RXN)
31. H2O + crotonyl-CoA <=> (S)-3-hydroxybutanoyl-CoA (EC 4.2.1.150; RXN-11667)
32. (S)-3-hydroxybutanoyl-CoA + NAD+ <=> acetoacetyl-CoA + NADH + H+ (EC 1.1.1.35; RXN-11662)
33. acetoacetyl-CoA + coenzyme A <=> 2 acetyl-CoA (EC 2.3.1.16, 2.3.1.9; ACETYL-COA-ACETYLTRANSFER-RXN)
34. (2E,5Z)-tetradec-2,5-enoyl-CoA <=> (3E,5Z)-tetradeca-3,5-dienoyl-CoA (EC 5.3.3.8; RXN0-5391)
   follows step 10
35. (3E,5Z)-tetradeca-3,5-dienoyl-CoA + H2O => H+ + (3E,5Z)-tetradeca-3,5-dienoate + coenzyme A (EC 3.1.2; RXN0-5390)

Genes (7): MED134_RS01920, MED134_RS04965, MED134_RS06410, MED134_RS07580, MED134_RS01150, MED134_RS01955, MED134_RS01145

Identifier: PWY0-1337
Synonyms: oleate β-oxidation
Pathway class: Fatty Acid Degradation
Expected taxonomic range: Bacteria
References: PMID 18576672, 14707139

Summary (from the reference record of this pathway):
Oleate can serve as the sole source of carbon for Escherichia coli. Oleate is an unsaturated fatty acid and first undergoes two rounds of β-oxidation (see fatty acid β-oxidation I), producing 2-trans,5-cis-tetradecadienoyl-CoA. The original unsaturated bond is now located in the 5 position.

While the majority of 2-trans,5-cis-tetradecadienoyl-CoA is completely degraded by further rounds of β-oxidation, approximately 10% of the substrate enters a side pathway due to the production of a 3,5-unsaturated fatty acid, 3-trans,5-cis-tetradecadienoyl-CoA, from the 2,5-unsaturated 2-trans,5-cis-tetradecadienoyl-CoA by the enoyl-CoA isomerase activity of FadB. 3-trans,5-cis-tetradecadienoyl-CoA can not be further metabolized by Escherichia coli, since the organism lacks a Delta;3,52,4-dienoyl-CoA isomerase activity. Thioesterase III liberates the CoA moiety from 3-trans,5-cis-tetradecadienoyl-CoA by hydrolysis, thus avoiding the production of a dead-end compound that traps CoA. The resulting (3E,5Z)-tetradecadienoate is secreted into the growth medium [PMID 14707139, 18576672].

Review: Clark, D.P. and Cronan, J.E., Two-Carbon Compounds and Fatty Acids as Carbon Sources, EcoSal Module 3.4.4 [ECOSAL]
